Organism: Homo sapiens
Evidence: text mining, prediction, high-throughput screens or automatic expansion of pathway diagrams; not curated as such by hand

Text-mined or predicted regulation:
- AKT1 (RAC-alpha serine/threonine-protein kinase) acts on [this gene product] [RLIMS-P, Sparser; PMID 29355710]
- FOS (Protein c-Fos) regulates transcription of [this gene product] [ENCODE-proximal, PAZAR, DoRothEA confidence D; PMID 20139302]
- [this gene product] ([this gene product]) induces transcription of [this gene product] [ExTRI; PMID 21967847]
- TP63 (Tumor protein 63) induces transcription of [this gene product] [ExTRI; PMID 20523354]
- Transcription factors without a cited paper, each regulates transcription of [this gene product]: CEBPA, ETS1, FOXP1, HNF4A, MITF, STAT1, TFAP2C [PAZAR, DoRothEA confidence D]; CEBPZ, CUX1, DEAF1, FOXK1, FOXP2, HMBOX1, IRF3, NRF1, RARA, SIX5, USF2 [ReMap, DoRothEA confidence D]; EGR1 [PAZAR, ReMap, DoRothEA confidence B]; FOXA1 [ENCODE-proximal, PAZAR, DoRothEA confidence D]; FOXJ2 [ARACNe-GTEx, ReMap, DoRothEA confidence C]; MAX, NFYA, NFYB, PBX3, SP1, SP2 [ENCODE-proximal]; TBP [JASPAR, ReMap, DoRothEA confidence C]
- Phosphorylation at Ser135 by MAPK11 [PhosphoNetworks]
- Phosphorylation at Ser380 by AKT1 [RLIMS-P, Sparser; PMID 29355710]
- Phosphorylation at Thr484 by AKT1 [Sparser; PMID 29355710]
- Phosphorylation at Ser509 by AKT1 [Sparser; PMID 29355710]

Target: HBP1
Identifier: O60381
Protein name: HMG box-containing protein 1